Tetrahydrofolate biosynthesis in Thermoanaerobacter wiegelii Rt8.B1

Class: Cofactor biosynthesis. Proteins placed by automatic annotation (unreviewed entries).

Sub-pathway: 2-amino-4-hydroxy-6-hydroxymethyl-7,8-dihydropteridine diphosphate from 7,8-dihydroneopterin triphosphate
Step 4 of 4: 2-amino-4-hydroxy-6-hydroxymethyldihydropteridine diphosphokinase (EC 2.7.6.3). Genes: Thewi_2310 (G2MX32)
  6-hydroxymethyl-7,8-dihydropterin + ATP = (7,8-dihydropterin-6-yl)methyl diphosphate + AMP + H(+) [RHEA:11412]

Sub-pathway: 7,8-dihydrofolate from 2-amino-4-hydroxy-6-hydroxymethyl-7,8-dihydropteridine diphosphate and 4-aminobenzoate
Step 1 of 2: dihydropteroate synthase (EC 2.5.1.15). Genes: Thewi_2311 (G2MX33)
  (7,8-dihydropterin-6-yl)methyl diphosphate + 4-aminobenzoate = 7,8-dihydropteroate + diphosphate [RHEA:19949]
